Citrate cycle (TCA cycle) - Limnochorda pilosa
KEGG pathway lpil00020
Organism: Limnochorda pilosa (Prokaryotes > Bacteria > other Bacillota > Limnochorda)
The steps and any description are KEGG's general ones. This genome's genes are matched to them by orthology.
Class: Metabolism > Carbohydrate metabolism

The citrate cycle (TCA cycle, Krebs cycle) is an important aerobic pathway for the final steps of the oxidation of carbohydrates and fatty acids. The cycle starts with acetyl-CoA, the activated form of acetate, derived from glycolysis and pyruvate oxidation for carbohydrates and from beta oxidation of fatty acids. The two-carbon acetyl group in acetyl-CoA is transferred to the four-carbon compound of oxaloacetate to form the six-carbon compound of citrate. In a series of reactions two carbons in citrate are oxidized to CO2 and the reaction pathway supplies NADH for use in the oxidative phosphorylation and other metabolic processes. The pathway also supplies important precursor metabolites including 2-oxoglutarate. At the end of the cycle the remaining four-carbon part is transformed back to oxaloacetate. According to the genome sequence data, many organisms seem to lack genes for the full cycle, but contain genes for specific segments.

Citrate cycle (TCA cycle, Krebs cycle) (module M00009, complete in this genome):
(1) Acetyl-CoA + Oxaloacetate <=> Citrate. Citrate + CoA <=> Acetyl-CoA + H2O + Oxaloacetate (R00351, EC 2.3.3.1, 2.3.3.5). Catalysed by citrate synthase: LIP_0231, LIP_1111.
(2) Citrate <=> Isocitrate. Citrate <=> cis-Aconitate + H2O (R01325, EC 4.2.1.3). Catalysed by aconitate hydratase: LIP_1453. Then: Isocitrate <=> cis-Aconitate + H2O (R01900, EC 4.2.1.3). Catalysed by aconitate hydratase: LIP_1453. Alternatively: Citrate <=> Isocitrate (R01324, EC 4.2.1.3). Catalysed by aconitate hydratase: LIP_1453.
(3) Isocitrate <=> 2-Oxoglutarate. Isocitrate + NAD+ <=> 2-Oxoglutarate + CO2 + NADH + H+ (R00709, EC 1.1.1.41). Catalysed by isocitrate dehydrogenase (NAD+): LIP_1411.
(4) 2-Oxoglutarate + Enzyme N6-(lipoyl)lysine => [Dihydrolipoyllysine-residue succinyltransferase] S-succinyldihydrolipoyllysine. Reaction R00621 then R03316 or R01700. No gene is listed for this step.
(5) [Dihydrolipoyllysine-residue succinyltransferase] S-succinyldihydrolipoyllysine <=> Succinyl-CoA + Enzyme N6-(dihydrolipoyl)lysine. Reaction R02570. No gene is listed for this step.
(6) Enzyme N6-(dihydrolipoyl)lysine <=> Enzyme N6-(lipoyl)lysine. Enzyme N6-(dihydrolipoyl)lysine + NAD+ <=> Enzyme N6-(lipoyl)lysine + NADH + H+ (R07618, EC 1.8.1.4). Catalysed by dihydrolipoyl dehydrogenase: LIP_0199.
* Alternative to steps 4-5: 2-Oxoglutarate <=> Succinyl-CoA. 2 Reduced ferredoxin + Succinyl-CoA + CO2 + 2 H+ <=> 2 Oxidized ferredoxin + 2-Oxoglutarate + CoA (R01197, EC 1.2.7.11, 1.2.7.3). Catalysed by 2-oxoglutarate/2-oxoacid ferredoxin oxidoreductase subunit alpha: LIP_3324, LIP_3337, LIP_3408, LIP_3535, LIP_3584; 2-oxoglutarate/2-oxoacid ferredoxin oxidoreductase subunit beta: LIP_3325, LIP_3338, LIP_3409, LIP_3534, LIP_3585; 2-oxoglutarate ferredoxin oxidoreductase subunit delta: LIP_3323; 2-oxoglutarate ferredoxin oxidoreductase subunit gamma: LIP_3326.
(7) Succinyl-CoA <=> Succinate. ATP + Succinate + CoA <=> ADP + Orthophosphate + Succinyl-CoA (R00405, EC 6.2.1.5). Catalysed by succinyl-CoA synthetase alpha subunit: LIP_3640; succinyl-CoA synthetase beta subunit: LIP_3641.
(8) Succinate <=> Fumarate. Quinone + Succinate <=> Hydroquinone + Fumarate (R02164, EC 1.3.5.1). Catalysed by succinate dehydrogenase flavoprotein subunit: LIP_1159; succinate dehydrogenase iron-sulfur subunit: LIP_1160; succinate dehydrogenase cytochrome b subunit: LIP_1157; succinate dehydrogenase membrane anchor subunit: LIP_1158.
(9) Fumarate <=> (S)-Malate. (S)-Malate <=> Fumarate + H2O (R01082, EC 4.2.1.2). Catalysed by fumarate hydratase, class I: LIP_1303; fumarate hydratase subunit beta: LIP_1304; fumarate hydratase, class II: LIP_0149.
(10) (S)-Malate <=> Oxaloacetate. (S)-Malate + NAD+ <=> Oxaloacetate + NADH + H+ (R00342, EC 1.1.1.37). Catalysed by malate dehydrogenase: LIP_1537.

Pyruvate oxidation, pyruvate => acetyl-CoA (module M00307, complete in this genome):
(1) Pyruvate + Thiamin diphosphate => 2-(alpha-Hydroxyethyl)thiamine diphosphate. Pyruvate + Thiamin diphosphate <=> 2-(alpha-Hydroxyethyl)thiamine diphosphate + CO2 (R00014, EC 1.2.4.1). Catalysed by pyruvate dehydrogenase E1 component subunit alpha: LIP_0202; pyruvate dehydrogenase E1 component subunit beta: LIP_0201.
(2) 2-(alpha-Hydroxyethyl)thiamine diphosphate + Enzyme N6-(lipoyl)lysine <=> [Dihydrolipoyllysine-residue acetyltransferase] S-acetyldihydrolipoyllysine + Thiamin diphosphate (R03270, EC 1.2.4.1). Catalysed by pyruvate dehydrogenase E1 component subunit alpha: LIP_0202; pyruvate dehydrogenase E1 component subunit beta: LIP_0201.
(3) [Dihydrolipoyllysine-residue acetyltransferase] S-acetyldihydrolipoyllysine <=> Acetyl-CoA + Enzyme N6-(dihydrolipoyl)lysine. Acetyl-CoA + Enzyme N6-(dihydrolipoyl)lysine <=> CoA + [Dihydrolipoyllysine-residue acetyltransferase] S-acetyldihydrolipoyllysine (R02569, EC 2.3.1.12). Catalysed by pyruvate dehydrogenase E2 component (dihydrolipoyllysine-residue acetyltransferase): LIP_0200.
* Alternative to steps 1-3: Pyruvate => Acetyl-CoA. Pyruvate + CoA + NAD+ <=> Acetyl-CoA + CO2 + NADH + H+ (R00209, EC 1.2.1.104). Catalysed by pyruvate dehydrogenase E1 component subunit alpha: LIP_0202; pyruvate dehydrogenase E1 component subunit beta: LIP_0201; dihydrolipoyl dehydrogenase: LIP_0199; pyruvate dehydrogenase E2 component (dihydrolipoyllysine-residue acetyltransferase): LIP_0200. Alternatively: 2 Reduced ferredoxin + Acetyl-CoA + CO2 + 2 H+ <=> 2 Oxidized ferredoxin + Pyruvate + CoA (R01196, EC 1.2.7.1, 1.2.7.11). Catalysed by pyruvate ferredoxin oxidoreductase alpha subunit: LIP_0017; pyruvate ferredoxin oxidoreductase gamma subunit: LIP_0016; 2-oxoglutarate/2-oxoacid ferredoxin oxidoreductase subunit alpha: LIP_3324, LIP_3337, LIP_3408, LIP_3535, LIP_3584; 2-oxoglutarate/2-oxoacid ferredoxin oxidoreductase subunit beta: LIP_3325, LIP_3338, LIP_3409, LIP_3534, LIP_3585.
(4) Enzyme N6-(dihydrolipoyl)lysine <=> Enzyme N6-(lipoyl)lysine. Reaction R07618 (LIP_0199), as in step 6 of module M00009.

Further reactions:
* Oxaloacetate => Phosphoenolpyruvate. ATP + Oxaloacetate <=> ADP + Phosphoenolpyruvate + CO2 (R00341, EC 4.1.1.49). Catalysed by phosphoenolpyruvate carboxykinase (ATP): LIP_2686.

Compounds on the reference map, across all species:
Pyruvate; Acetyl-CoA; 2-Oxoglutarate; Oxaloacetate; Succinate; Thiamin diphosphate; Phosphoenolpyruvate; Succinyl-CoA; Fumarate; (S)-Malate; Citrate; Isocitrate; cis-Aconitate; 2-(alpha-Hydroxyethyl)thiamine diphosphate; Oxalosuccinate; 3-Carboxy-1-hydroxypropyl-ThPP; Enzyme N6-(lipoyl)lysine; Enzyme N6-(dihydrolipoyl)lysine; [Dihydrolipoyllysine-residue succinyltransferase] S-succinyldihydrolipoyllysine; [Dihydrolipoyllysine-residue acetyltransferase] S-acetyldihydrolipoyllysine

Modules complete in this genome:
* Citrate cycle, first carbon oxidation, oxaloacetate => 2-oxoglutarate (M00010)
* Citrate cycle, second carbon oxidation, 2-oxoglutarate => oxaloacetate (M00011)
* Gluconeogenesis, oxaloacetate => fructose-6P (M00003)
* Citrate cycle (TCA cycle, Krebs cycle) (M00009)
* Pyruvate oxidation, pyruvate => acetyl-CoA (M00307)
* Methylcitrate cycle (M00982)

Related pathways:
* Glycolysis / Gluconeogenesis; Ascorbate and aldarate metabolism; Fatty acid biosynthesis; Fatty acid degradation; Oxidative phosphorylation; Arginine biosynthesis; Alanine, aspartate and glutamate metabolism; Valine, leucine and isoleucine degradation; Tyrosine metabolism; D-Amino acid metabolism; Glyoxylate and dicarboxylate metabolism
